Organism: Simplicispira suum. Proteins placed by automatic annotation (unreviewed entries).

Sub-pathway: GMP from XMP (L-Gln route)
Step 1 of 1: GMP synthase (glutamine-hydrolyzing) (EC 6.3.5.2). Genes: guaA (C6571_14495, A0A2S0N2Z5)
  XMP + L-glutamine + ATP + H2O = GMP + L-glutamate + AMP + diphosphate + 2 H(+) [RHEA:11680]

Pathway: GMP biosynthesis (purine metabolism) in Simplicispira suum.
